L-methionine biosynthesis via salvage pathway in Granulicella mallensis MP5ACTX8

Class: Amino-acid biosynthesis. Proteins placed by automatic annotation (unreviewed entries).

Sub-pathway: S-methyl-5-thio-alpha-D-ribose 1-phosphate from S-methyl-5'-thioadenosine (phosphorylase route)
Step 1 of 1: S-methyl-5'-thioadenosine phosphorylase (EC 2.4.2.28). Genes: mtnP (AciX8_2137, G8NUL5)
  S-methyl-5'-thioadenosine + phosphate = 5-(methylsulfanyl)-alpha-D-ribose 1-phosphate + adenine [RHEA:11852]

Sub-pathway: L-methionine from S-methyl-5-thio-alpha-D-ribose 1-phosphate
Step 1 of 6: S-methyl-5-thioribose-1-phosphate isomerase (EC 5.3.1.23). Genes: mtnA (AciX8_3380, G8NVK6)
  5-(methylsulfanyl)-alpha-D-ribose 1-phosphate = 5-(methylsulfanyl)-D-ribulose 1-phosphate [RHEA:19989]
